L-tryptophan biosynthesis in Desulfosporosinus meridiei DSM 13257

Class: Amino-acid biosynthesis. Proteins placed by automatic annotation (unreviewed entries).

Sub-pathway: L-tryptophan from chorismate
Step 1 of 5: anthranilate synthase (EC 4.1.3.27). Genes: trpE (Desmer_1479, J7INR2)
  chorismate + L-glutamine = anthranilate + pyruvate + L-glutamate + H(+) [RHEA:21732]
Step 2 of 5: anthranilate phosphoribosyltransferase (EC 2.4.2.18). Genes: trpD (Desmer_1481, J7ITI4)
  N-(5-phospho-beta-D-ribosyl)anthranilate + diphosphate = 5-phospho-alpha-D-ribose 1-diphosphate + anthranilate [RHEA:11768]
Step 3 of 5: phosphoribosylanthranilate isomerase (EC 5.3.1.24). Genes: trpF (Desmer_1483, J7IXP4)
  N-(5-phospho-beta-D-ribosyl)anthranilate = 1-(2-carboxyphenylamino)-1-deoxy-D-ribulose 5-phosphate [RHEA:21540]
Step 4 of 5: indole-3-glycerol-phosphate synthase (EC 4.1.1.48). Genes: trpC (Desmer_1482, J7IPE0)
  1-(2-carboxyphenylamino)-1-deoxy-D-ribulose 5-phosphate + H(+) = (1S,2R)-1-C-(indol-3-yl)glycerol 3-phosphate + CO2 + H2O [RHEA:23476]
Step 5 of 5: tryptophan synthase (EC 4.2.1.20). Genes: trpB (Desmer_0968, J7IMG6), trpA (Desmer_0666, J7IR90), trpB (Desmer_0665, J7IU95)
  (1S,2R)-1-C-(indol-3-yl)glycerol 3-phosphate + L-serine = D-glyceraldehyde 3-phosphate + L-tryptophan + H2O [RHEA:10532]
